MapMan bin: Coenzyme metabolism > chlorophyll metabolism > chlorophyll catabolism > 7-hydroxymethyl chlorophyll(ide) a reductase (HCAR)
Species: Brassica oleracea
Database: MapMan bin assignment (PLAZA 5.0)
Identifier: 7.13.2.3
Parent bin: Coenzyme metabolism > chlorophyll metabolism > chlorophyll catabolism

Genes assigned to this bin (1):
- BolC5t29064H
